One subsystem of EMBL GEMs Novosphingobium malaysiense MUSC 273, a genome-scale metabolic model of Novosphingobium malaysiense MUSC 273: 15 reactions and 13 genes.
The model file names no subsystems; reactions are grouped by the subsystem or pathway that their identifiers have in BiGG, VMH, KEGG or MetaCyc, so a group may be only a fragment of its pathway.

1. Homoserine O trans acetylase, EC 2.3.1.31
   Acetyl-CoA + L-Homoserine <=> CoA + O Acetyl L homoserine  (cytosol)
   Genes: WP_039279283.1 and WP_039279285.1

2. O acetylhomoserine  thiol  lyase, EC 2.5.1.49
   Hydrogen sulfide + O Acetyl L homoserine => Acetate + H+ + L-Homocysteine  (cytosol)
   Genes: WP_039283576.1

3. Adenosylhomocysteinase, EC 3.3.1.1
   S-Adenosyl-L-homocysteine + H2O <=> Adenosine + L-Homocysteine  (cytosol)
   Genes: WP_039285179.1

4. Methionine synthase, EC 2.1.1.13
   5-Methyltetrahydrofolate + L-Homocysteine => H+ + L-Methionine + 5,6,7,8-Tetrahydrofolate  (cytosol)
   Genes: WP_039280839.1

5. Methionine adenosyltransferase, EC 2.5.1.6
   ATP + H2O + L-Methionine => S-Adenosyl-L-methionine + Phosphate + Diphosphate  (cytosol)
   Genes: WP_039288406.1

6. Cytosine 5 methyltransferase, EC 2.1.1.37
   S-Adenosyl-L-methionine + Cytosine <=> S-Adenosyl-L-homocysteine + H+ + 5-Methylcytosine  (cytosol)

7. S-adenosylhomocysteine nucleosidase, EC 3.2.2.9
   S-Adenosyl-L-homocysteine + H2O => Adenine + S-Ribosyl-L-homocysteine  (cytosol)
   Genes: WP_082010361.1

8. Methionine oxidation (spontaneous)
   Hydrogen peroxide + L-Methionine => H2O + L-Methionine Sulfoxide  (cytosol)
   Genes: none (spontaneous)

9. L-methionine-S-oxide reductase, EC 1.8.4.14
   L-Methionine Sulfoxide + Reduced thioredoxin => H2O + L-Methionine + Oxidized thioredoxin  (cytosol)
   Genes: WP_039279211.1 or WP_039281999.1 or (WP_039281999.1 and WP_039283508.1) or (WP_039281999.1 and WP_052223203.1)

10. Methionine oxidation 2 (spontaneous)
   Hydrogen peroxide + L-Methionine => H2O + L-methionine-R-sulfoxide  (cytosol)
   Genes: none (spontaneous)

11. L-methionine-R-sulfoxide reductase, EC 1.8.4.14
   L-methionine-R-sulfoxide + Reduced thioredoxin => H2O + L-Methionine + Oxidized thioredoxin  (cytosol)
   Genes: WP_039279211.1 or WP_039281657.1 or (WP_039281657.1 and WP_039283508.1) or (WP_039281657.1 and WP_052223203.1)

12. METS, EC 2.1.1.13
   5-Methyltetrahydrofolate + L-Homocysteine => L-Methionine + 5,6,7,8-Tetrahydrofolate  (cytosol)
   Genes: WP_039280839.1

13. Homoserine O-succinyltransferase, EC 2.3.1.46
   L-Homoserine + Succinyl-CoA => CoA + O-Succinyl-L-homoserine  (cytosol)

14. O-succinylhomoserine lyase (L-cysteine), EC 2.5.1.48
   L-Cysteine + O-Succinyl-L-homoserine => L-Cystathionine + H+ + Succinate  (cytosol)
   Genes: WP_039283576.1

15. Cystathionine b-lyase, EC 4.4.1.8
   L-Cystathionine + H2O => L-Homocysteine + Ammonium + Pyruvate  (cytosol)
   Genes: WP_082010312.1

Genes: WP_039285179.1, WP_082010361.1, WP_039283576.1, WP_082010312.1, WP_039279283.1, WP_039279285.1, WP_039288406.1, WP_039280839.1, WP_039279211.1, WP_039281999.1, WP_039283508.1, WP_052223203.1, WP_039281657.1

Subsystem: Methionine Metabolism